# Redox homeostasis > tocopherol biosynthesis > MPBQ-methyltransferase (VTE3)

Organism: Carpinus fangiana
Source: MapMan bin assignment (PLAZA 5.0)

Genes assigned to this bin (3):
- Cfa006210
- Cfa006211
- Cfa008416

Identifier: 10.6.4
Parent bin: Redox homeostasis > tocopherol biosynthesis
